Organism: Sphingomonas kyeonggiensis. Proteins placed by automatic annotation (unreviewed entries).

Sub-pathway: phenylpyruvate from prephenate
Step 1 of 1: prephenate dehydratase (EC 4.2.1.51). Genes: GGR46_004548 (A0A7W6NZS7), HNP52_000661 (A0A7W7JZI4)
  prephenate + H(+) = 3-phenylpyruvate + CO2 + H2O [RHEA:21648]

Pathway: L-phenylalanine biosynthesis (amino-acid biosynthesis) in Sphingomonas kyeonggiensis.
